One subsystem of AGORA2 Prevotella micans F0438, a genome-scale metabolic model of Prevotella micans F0438, version 2.01: 9 reactions and 6 genes.
Reactions are grouped by the subsystem they have in other AGORA2 strains.

1. acyl-carrier protein synthase, EC 2.7.8.7
   apoprotein + CoA → acyl carrier protein + H+ + adenosine 3,5-bismonophosphate(4-)  (cytoplasm)

2. 3-methyl-2-oxobutanoate hydroxymethyltransferase, EC 2.1.2.11
   3-methyl-2-oxobutanoate + H2O + 5,10-Methylenetetrahydrofolate → 2-Dehydropantoate + 5,6,7,8-Tetrahydrofolate  (cytoplasm)
   Genes: HMPREF9140_RS07660

3. pantothenate synthase, EC 6.3.2.1
   beta-alanine + ATP + (R)-Pantoate → AMP + H+ + (R)-Pantothenate + Diphosphate  (cytoplasm)
   Genes: HMPREF9140_RS02725

4. Pantothenate Kinase, EC 2.7.1.33
   ATP + (R)-Pantothenate → D-4-Phosphopantothenate + ADP + H+  (cytoplasm)
   Genes: HMPREF9140_RS06600

5. Phosphopantothenate-Cysteine Ligase, EC 6.3.2.-, 6.3.2.5
   D-4-Phosphopantothenate + ATP + L-cysteine → N-((R)-4-Phosphopantothenoyl)-L-cysteine + AMP + H+ + Diphosphate  (cytoplasm)
   Genes: HMPREF9140_RS04335

6. Phosphopantothenoylcysteine Decarboxylase, EC 4.1.1.36
   N-((R)-4-Phosphopantothenoyl)-L-cysteine + H+ → CO2 + Pantetheine 4-phosphate  (cytoplasm)
   Genes: HMPREF9140_RS04335 and HMPREF9140_RS04335

7. Phosphopantetheine Adenylyltransferase (Ec 2.7.7.3)
   ATP + H+ + Pantetheine 4-phosphate → Dephospho-CoA + Diphosphate  (cytoplasm)
   Genes: HMPREF9140_RS00085

8. Dephospho Coenzyme A Kinase, EC 2.7.1.24
   ATP + Dephospho-CoA → ADP + CoA + H+  (cytoplasm)
   Genes: HMPREF9140_RS01600

9. (R)-4-Phosphopantothenate:L-Cysteine Ligase Ec:6.3.2.5
   D-4-Phosphopantothenate + CTP + L-cysteine → N-((R)-4-Phosphopantothenoyl)-L-cysteine + CMP + H+ + Diphosphate  (cytoplasm)
   Genes: HMPREF9140_RS04335

Genes: HMPREF9140_RS01600, HMPREF9140_RS07660, HMPREF9140_RS02725, HMPREF9140_RS06600, HMPREF9140_RS04335, HMPREF9140_RS00085

Subsystem: CoA synthesis